Pathway: Alanine, aspartate and glutamate metabolism - Halorarum salinum
KEGG pathway halu00250
Organism: Halorarum salinum (Prokaryotes > Archaea > Methanobacteriota > Halorarum)
The steps and any description are KEGG's general ones. This genome's genes are matched to them by orthology.
Only part of this genome's gene assignments is listed here.
Class: Metabolism > Amino acid metabolism

## GABA (gamma-Aminobutyrate) shunt (module M00027, partly present)
(1) L-Glutamate => 4-Aminobutanoate. Reaction R00261.
(2) 4-Aminobutanoate <=> Succinate semialdehyde. 4-Aminobutanoate + 2-Oxoglutarate <=> Succinate semialdehyde + L-Glutamate (R01648, EC 2.6.1.19). Catalysed by 4-aminobutyrate aminotransferase: HUG12_01655, HUG12_07520.
(3) Succinate semialdehyde => Succinate. Succinate semialdehyde + NAD+ + H2O <=> Succinate + NADH + H+ (R00713, EC 1.2.1.16). Catalysed by succinate-semialdehyde dehydrogenase / glutarate-semialdehyde dehydrogenase: HUG12_11490. Alternatively: Succinate semialdehyde + NADP+ + H2O <=> Succinate + NADPH + H+ (R00714, EC 1.2.1.16, 1.2.1.79). Catalysed by succinate-semialdehyde dehydrogenase / glutarate-semialdehyde dehydrogenase: HUG12_11490.

## Further reactions
L-Glutamate => L-Glutamine. ATP + L-Glutamate + Ammonia <=> ADP + Orthophosphate + L-Glutamine (R00253, EC 6.3.1.2). Catalysed by glutamine synthetase: glnA (HUG12_02400).
L-Glutamine => Ammonia + L-Glutamate. L-Glutamine + H2O <=> L-Glutamate + Ammonia (R00256, EC 3.5.1.2, 6.3.5.5). Catalysed by carbamoyl-phosphate synthase large subunit: carB (HUG12_16065); carbamoyl-phosphate synthase small subunit: carA (HUG12_06315); phosphoribosylformylglycinamidine synthase subunit PurQ / glutaminase: purQ (HUG12_06375).
L-Glutamine => Carbamoyl phosphate. 2 ATP + L-Glutamine + HCO3- + H2O <=> 2 ADP + Orthophosphate + L-Glutamate + Carbamoyl phosphate (R00575, EC 6.3.5.5). Catalysed by carbamoyl-phosphate synthase large subunit: carB; carbamoyl-phosphate synthase small subunit: carA.
L-Glutamine => D-Glucosamine 6-phosphate. L-Glutamine + D-Fructose 6-phosphate <=> L-Glutamate + D-Glucosamine 6-phosphate (R00768, EC 2.6.1.16). Catalysed by glutamine---fructose-6-phosphate transaminase (isomerizing): glmS (HUG12_00990), glmS (HUG12_04890), glmS (HUG12_21240).
L-Glutamine => 5-Phosphoribosylamine. 5-Phosphoribosylamine + Diphosphate + L-Glutamate <=> L-Glutamine + 5-Phospho-alpha-D-ribose 1-diphosphate + H2O (R01072, EC 2.4.2.14). Catalysed by amidophosphoribosyltransferase: purF (HUG12_13165).
L-Alanine => Pyruvate. L-Alanine + Glyoxylate <=> Pyruvate + Glycine (R00369, EC 2.6.1.44). Catalysed by alanine-glyoxylate transaminase / serine-glyoxylate transaminase / serine-pyruvate transaminase: HUG12_12340.
L-Aspartate <=> Oxaloacetate. L-Aspartate + 2-Oxoglutarate <=> Oxaloacetate + L-Glutamate (R00355, EC 2.6.1.1). Catalysed by aspartate aminotransferase: HUG12_01285, HUG12_01940, HUG12_07675, HUG12_11810.
N6-(1,2-Dicarboxyethyl)-AMP => Fumarate. N6-(1,2-Dicarboxyethyl)-AMP <=> Fumarate + AMP (R01083, EC 4.3.2.2). Catalysed by adenylosuccinate lyase: purB (HUG12_14935).
L-Aspartate => N-Carbamoyl-L-aspartate. Carbamoyl phosphate + L-Aspartate <=> Orthophosphate + N-Carbamoyl-L-aspartate (R01397, EC 2.1.3.2). Catalysed by aspartate carbamoyltransferase catalytic subunit: pyrB (HUG12_08205); aspartate carbamoyltransferase regulatory subunit: HUG12_08210.
N-(L-Arginino)succinate => Fumarate. N-(L-Arginino)succinate <=> Fumarate + L-Arginine (R01086, EC 4.3.2.1). Catalysed by argininosuccinate lyase: argH (HUG12_02050).
